Glutamate metabolism in Desulfosporosinus acididurans M1
Subsystem of EMBL GEMs Desulfosporosinus acididurans M1, a genome-scale metabolic model of Desulfosporosinus acididurans M1. It holds 3 reactions and 8 genes.
The model file names no subsystems; reactions are grouped by the subsystem or pathway that their identifiers have in BiGG, VMH, KEGG or MetaCyc, so a group may be only a fragment of its pathway.

1. Glutamine synthetase, EC 6.3.1.2
   ATP + L-Glutamate + Ammonium => ADP + L-Glutamine + H+ + Phosphate  (cytosol)
   Genes: WP_047808384.1 or WP_047810561.1

2. Glutaminase, EC 6.3.5.5
   L-Glutamine + H2O => L-Glutamate + Ammonium  (cytosol)
   Genes: WP_047808253.1

3. Glutamate synthase (NADPH), EC 1.4.1.13
   2-Oxoglutarate + L-Glutamine + H+ + NADPH => 2 L-Glutamate + NADP+  (cytosol)
   Genes: (WP_047810873.1 and WP_047810874.1) or (WP_047811990.1 and WP_083996296.1) or (WP_053006545.1 and WP_083996296.1)